ZMYM3
Organism: Homo sapiens
Evidence: text mining, prediction, high-throughput screens or automatic expansion of pathway diagrams; not curated as such by hand
Identifier: Q14202
Protein name: Zinc finger MYM-type protein 3

Text-mined or predicted regulation:
GSK3B (Glycogen synthase kinase-3 beta) acts on ZMYM3 [NetworKIN; PMID 17570479]
MAPK3 (Mitogen-activated protein kinase 3) acts on ZMYM3 [NetworKIN; PMID 17570479]
Transcription factors without a cited paper, each regulates transcription of ZMYM3: CTCF [PAZAR, DoRothEA confidence D]; STAT1 [HOCOMOCO, JASPAR, PAZAR, DoRothEA confidence C]; ZZZ3 [ReMap, DoRothEA confidence D]
Phosphorylation at Ser51 by CDK4 [PhosphoNetworks]; RPS6KA4 [PhosphoNetworks]; WEE1 [PhosphoNetworks]
Phosphorylation at Ser53 by RPS6KA4 [PhosphoNetworks]; WEE1 [PhosphoNetworks]
Phosphorylation at Thr62 by CLK2 [PhosphoNetworks]
Phosphorylation at Ser186 by CDK4 [PhosphoNetworks]
Phosphorylation at Ser192 by CDK4 [PhosphoNetworks]; RPS6KA4 [PhosphoNetworks]; WEE1 [PhosphoNetworks]
Phosphorylation at Ser194 by RPS6KA4 [PhosphoNetworks]; WEE1 [PhosphoNetworks]; PRKAA2 [PhosphoNetworks]
Phosphorylation at Ser214 by CDK4 [PhosphoNetworks]
Phosphorylation at Ser220 by RPS6KA4 [PhosphoNetworks]; WEE1 [PhosphoNetworks]; CLK2 [PhosphoNetworks]; STK17A [PhosphoNetworks]
Phosphorylation at Thr817 by CDK2 [KEA; PMID 17570479]; GSK3B [KEA; PMID 17570479]; MAPK3 [KEA; PMID 17570479]